A KEGG organism pathway
Organism: Pseudoalteromonas agarivorans (Prokaryotes > Bacteria > other Gammaproteobacteria > Pseudoalteromonas)
Genes are placed on KEGG's reference pathway by orthology. The organism may not use every step.

## Genes
* xthA (PAGA_a2220): exodeoxyribonuclease III [K01142; EC 3.1.11.2]
* tag (PAGA_a1095): DNA-3-methyladenine glycosylase I [K01246; EC 3.2.2.20]
* ligA (PAGA_a1373): DNA ligase (NAD+) [K01972; EC 6.5.1.2]
* polA (PAGA_a0322): DNA polymerase I [K02335; EC 2.7.7.7]
* mutY (PAGA_a3150): A/G-specific adenine glycosylase [K03575; EC 3.2.2.31]
* PAGA_a0688: uracil-DNA glycosylase [K03648; EC 3.2.2.27]
* recJ (PAGA_a0710): single-stranded-DNA-specific exonuclease [K07462; EC 3.1.-.-]
* mutM (PAGA_a0565): formamidopyrimidine-DNA glycosylase [K10563; EC 3.2.2.23, 4.2.99.18]
* PAGA_a1411: endonuclease III [K10773; EC 3.2.2.-, 4.2.99.18]
* ada-alkA (PAGA_b0607): AraC family transcriptional regulator, regulatory protein of adaptative response / DNA-3-methyladenine glycosylase II [K13529; EC 3.2.2.21]

This pathway is Base excision repair - Pseudoalteromonas agarivorans.
KEGG pathway paga03410
Class: Genetic Information Processing > Replication and repair
